Hypertrophic cardiomyopathy - Macaca mulatta (rhesus monkey)
KEGG pathway mcc05410
Organism: Macaca mulatta (rhesus monkey) (Eukaryotes > Animals > Mammals > Primates)
The steps and any description are KEGG's general ones. This genome's genes are matched to them by orthology.
Class: Human Diseases > Cardiovascular disease

Hypertrophic cardiomyopathy (HCM) is a primary myocardial disorder with an autosomal dominant pattern of inheritance that is characterized by hypertrophy of the left ventricles with histological features of myocyte hypertrophy, myfibrillar disarray, and interstitial fibrosis. HCM is one of the most common inherited cardiac disorders, with a prevalence in young adults of 1 in 500. Hundreds of mutations in the genes that encode protein constituents of the sarcomere have been identified in HCM. These mutations increase the Ca2+ sensitivity of cardiac myofilaments. Increased myofilament Ca2+ sensitivity is expected to increase the ATP utilization by actomyosin at submaximal Ca2+ concentrations, which might cause an imbalance in energy supply and demand in the heart under severe stress. The inefficient use of ATP suggests that an inability to maintain normal ATP levels could be the central abnormality. This theory might be supported by the discovery of the role of a mutant PRKAG2 gene in HCM, which in active form acts as a central sensing mechanism protecting cells from depletion of ATP supplies. The increase in the myfilament Ca2+ sensitivity well account for the diastolic dysfunction of model animals as well as human patients of HCM. It has been widely proposed that left ventricular hypertrophy is not a primary manifestation but develops as compensatory response to sarcomere dysfunction.

## Interactions and regulation (reference wiring, genes placed by orthology)
  Key: -> activation, -| inhibition, => induced expression, =| repressed expression, --- binding, -+- dissociation, ..> indirect effect, -/- lost interaction, ... state change.
  LAMA1/LAMA2 --- DAG1
  DAG1 --- DAG1
  DAG1 --- DMD
  DMD --- ACTG1/ACTB/705671 [ACTB_G1]
  ITGB1 group (ITGB1, ITGB3, ITGB4, ITGB5, ITGB6, ITGB7, ITGB8) --- ACTG1/ACTB/705671 [ACTB_G1]
  SSPN --- the complex of SGCD + SGCG/SGCZ + SGCB + SGCA/SGCE
  DTNA --- the complex of SNTA1/SNTB2/SNTB1 + NOS1 + DMD
  CAV3 --- NOS1
  TNNC1 --- TNNI3; TNNT2
  TNNT2 --- TNNI3; TPM1 group (TPM1, TPM2, TPM3, TPM4)
  TNNI3 --- ACTC1
  ACTC1 --- TPM1 group; MYH6/MYH7
  MYH6/MYH7 --- MYL3; MYL2
  MYBPC3 --- MYH6/MYH7

## Genes
  ITGA1 (703456): integrin alpha-1 [K06480]
  ITGA2 (703572): integrin alpha-2 precursor [K06481]
  ITGA2B (714955): integrin alpha-IIb isoform X2 [K06476]
  ITGA3 (700962): integrin alpha-3 isoform X1 [K06482]
  ITGA4 (704745): integrin alpha-4 [K06483]
  ITGA5 (574315): integrin alpha-5 [K06484]
  ITGA6 (697643): integrin alpha-6 precursor [K06485]
  ITGA7 (707279): integrin alpha-7 isoform X1 [K06583]
  ITGA8 (698888): integrin alpha-8 isoform X1 [K06584]
  ITGA9 (106992270): integrin alpha-9 [K06585]
  ITGA10 (100428484): integrin alpha-10 isoform X3 [K06586]
  ITGA11 (694090): integrin alpha-11 [K06587]
  ITGAV (707756): integrin alpha-V precursor [K06487]
  ITGB1 (574312): integrin beta-1 isoform X1 [K05719]
  ITGB3 (717379): integrin beta-3 [K06493]
  ITGB4 (703770): integrin beta-4 isoform X4 [K06525]
  ITGB5 (715710): integrin beta-5 precursor [K06588]
  ITGB6 (700454): integrin beta-6 isoform X1 [K06589]
  ITGB7 (699405): integrin beta-7 [K06590]
  ITGB8 (707247): integrin beta-8 precursor [K06591]
  SSPN (708482): sarcospan [K22194]
  SGCA (704493): alpha-sarcoglycan isoform X1 [K12565]
  SGCB (702684): beta-sarcoglycan [K12566]
  SGCG (721411): gamma-sarcoglycan isoform X1 [K12564]
  SGCD (715190): delta-sarcoglycan isoform X1 [K12563]
  SGCE (700104): epsilon-sarcoglycan isoform X10 [K27061]
  SGCZ (100430474): zeta-sarcoglycan [K27062]
  LAMA1 (722472): LOW QUALITY PROTEIN: laminin subunit alpha-1 [K05637]
  LAMA2 (715394): laminin subunit alpha-2 isoform X1 [K05637]
  DAG1 (706179): dystroglycan precursor [K06265]
  CAV3 (702163): caveolin-3 [K12959]
  NOS1 (693781): nitric oxide synthase, brain [K13240; EC 1.14.13.39]
  SNTA1 (709824): alpha-1-syntrophin [K24063]
  SNTB2 (704333): beta-2-syntrophin [K24064]
  SNTB1 (703245): beta-1-syntrophin [K24064]
  DTNA (707887): dystrobrevin alpha isoform X2 [K26998]
  DES (703300): desmin [K07610]
  DMD (708073): dystrophin isoform X11 [K10366]
  ACTG1 (713687): actin, cytoplasmic 2 [K05692]
  ACTB (574285): actin, cytoplasmic 1 [K05692]
  705671: actin, cytoplasmic 2-like [K05692]
  TTN (703527): titin isoform X2 [K12567; EC 2.7.11.1]
  TNNT2 (709882): troponin T, cardiac muscle [K12045]
  TNNC1 (697047): troponin C, slow skeletal and cardiac muscles [K05865]
  TNNI3 (698470): troponin I, cardiac muscle isoform X2 [K12044]
  ACTC1 (697367): actin, alpha cardiac muscle 1 [K12314]
  TPM1 (705236): tropomyosin alpha-1 chain isoform X8 [K10373]
  TPM2 (696604): tropomyosin beta chain isoform X1 [K10374]
  TPM3 (716336): tropomyosin alpha-3 chain [K09290]
  TPM4 (719428): tropomyosin alpha-4 chain isoform X1 [K10375]
  MYBPC3 (712093): myosin-binding protein C, cardiac-type isoform X1 [K12568]
  MYL3 (712209): myosin light chain 3 isoform X1 [K12749]
  MYL2 (711937): myosin regulatory light chain 2, ventricular/cardiac muscle isoform [K10351]
  MYH6 (713471): myosin-6 [K17751]
  MYH7 (100428939): myosin-7 [K17751]
  EMD (699400): emerin [K12569]
  LMNA (719414): lamin [K12641]
  CACNA1C (721721): voltage-dependent L-type calcium channel subunit alpha-1C isoform X13 [K04850]
  CACNA1D (693924): voltage-dependent L-type calcium channel subunit alpha-1D isoform X1 [K04851]
  CACNA1F (715787): voltage-dependent L-type calcium channel subunit alpha-1F [K04853]
  CACNA1S (708706): voltage-dependent L-type calcium channel subunit alpha-1S [K04857]
  CACNB1 (695864): voltage-dependent L-type calcium channel subunit beta-1 isoform X2 [K04862]
  CACNB2 (701226): voltage-dependent L-type calcium channel subunit beta-2 [K04863]
  CACNB3 (708091): voltage-dependent L-type calcium channel subunit beta-3 [K04864]
  CACNB4 (695172): voltage-dependent L-type calcium channel subunit beta-4 [K04865]
  CACNA2D1 (708215): voltage-dependent calcium channel subunit alpha-2/delta-1 isoform X1 [K04858]
  CACNA2D2 (702429): voltage-dependent calcium channel subunit alpha-2/delta-2 isoform X7 [K04859]
  CACNA2D3 (693356): voltage-dependent calcium channel subunit alpha-2/delta-3 isoform X1 [K04860]
  CACNA2D4 (721703): voltage-dependent calcium channel subunit alpha-2/delta-4 [K04861]
  CACNG1 (718591): voltage-dependent calcium channel gamma-1 subunit [K04866]
  CACNG2 (696294): voltage-dependent calcium channel gamma-2 subunit [K04867]
  CACNG3 (701324): voltage-dependent calcium channel gamma-3 subunit [K04868]
  CACNG4 (718540): voltage-dependent calcium channel gamma-4 subunit isoform X2 [K04869]
  CACNG5 (718465): voltage-dependent calcium channel gamma-5 subunit isoform X1 [K04870]
  CACNG6 (720548): voltage-dependent calcium channel gamma-6 subunit [K04871]
  CACNG7 (720271): voltage-dependent calcium channel gamma-7 subunit isoform X1 [K04872]
  CACNG8 (106994852): voltage-dependent calcium channel gamma-8 subunit [K04873]
  RYR2 (717179): ryanodine receptor 2 isoform X1 [K04962]
  ATP2A3 (707768): sarcoplasmic/endoplasmic reticulum calcium ATPase 3 isoform X3 [K05853; EC 7.2.2.10]
  ATP2A1 (708058): sarcoplasmic/endoplasmic reticulum calcium ATPase 1 isoform X1 [K05853; EC 7.2.2.10]
  ATP2A2 (710702): sarcoplasmic/endoplasmic reticulum calcium ATPase 2 isoform X3 [K05853; EC 7.2.2.10]
  PRKAA1 (695558): 5'-AMP-activated protein kinase catalytic subunit alpha-1 isoform X1 [K07198; EC 2.7.11.31]
  PRKAA2 (717703): 5'-AMP-activated protein kinase catalytic subunit alpha-2 [K07198; EC 2.7.11.31]
  PRKAB1 (695737): 5'-AMP-activated protein kinase subunit beta-1 [K07199]
  PRKAB2 (699806): 5'-AMP-activated protein kinase subunit beta-2 [K07199]
  PRKAG3 (702782): 5'-AMP-activated protein kinase subunit gamma-3 isoform X2 [K07200]
  PRKAG1 (709298): 5'-AMP-activated protein kinase subunit gamma-1 [K07200]
  PRKAG2 (100425255): 5'-AMP-activated protein kinase subunit gamma-2 isoform X1 [K07200]
  ACE (100428661): angiotensin-converting enzyme isoform X1 [K01283; EC 3.4.15.1]
  IGF1 (698444): insulin-like growth factor I precursor [K05459]
  TGFB1 (106992315): transforming growth factor beta-1 proprotein isoform X2 [K13375]
  TGFB2 (707540): transforming growth factor beta-2 precursor [K13376]
  TGFB3 (703239): transforming growth factor beta-3 precursor [K13377]
  TNF (715467): tumor necrosis factor [K03156]
  IL6 (705819): interleukin-6 precursor [K05405]
  EDN1 (699982): endothelin-1 [K16366]
  AGT (714203): angiotensinogen isoform X2 [K09821]
  SLC8A2 (718243): sodium/calcium exchanger 2 isoform X1 [K05849]
  SLC8A1 (574193): sodium/calcium exchanger 1 precursor [K05849]
  SLC8A3 (713061): sodium/calcium exchanger 3 isoform X2 [K05849]

## Compounds on the reference map, across all species
ATP; Calcium cation; Sodium cation

## Related pathways
  Cardiac muscle contraction; TGF-beta signaling pathway; ECM-receptor interaction; Renin-angiotensin system; JAK-STAT signaling pathway

## References
  Fatkin D and Graham RM. Molecular mechanisms of inherited cardiomyopathies. Physiol Rev 82:945-80 (2002) doi:10.1152/physrev.00012.2002
  Moolman-Smook JC et al. Molecular genetics of cardiomyopathy: changing times, shifting paradigms. Cardiovasc J S Afr 14:145-55 (2003)
  Taylor MR et al. Familial hypertrophic cardiomyopathy: clinical features, molecular genetics and molecular genetic testing. Expert Rev Mol Diagn 4:99-113 (2004) doi:10.1586/14737159.4.1.99
  Marian AJ. Pathogenesis of diverse clinical and pathological phenotypes in hypertrophic cardiomyopathy. Lancet 355:58-60 (2000) doi:10.1016/S0140-6736(99)06187-5
  Blair E et al. Mutations in the gamma(2) subunit of AMP-activated protein kinase cause familial hypertrophic cardiomyopathy: evidence for the central role of energy compromise in disease pathogenesis. Hum Mol Genet 10:1215-20 (2001) doi:10.1093/hmg/10.11.1215
  Franz WM et al. Cardiomyopathies: from genetics to the prospect of treatment. Lancet 358:1627-37 (2001) doi:10.1016/S0140-6736(01)06657-0
  Morimoto S. Sarcomeric proteins and inherited cardiomyopathies. Cardiovasc Res 77:659-66 (2008) doi:10.1093/cvr/cvm084
  Cambronero F et al. Biomarkers of pathophysiology in hypertrophic cardiomyopathy: implications for clinical management and prognosis. Eur Heart J 30:139-51 (2009) doi:10.1093/eurheartj/ehn538
  Towbin JA and Bowles NE. The failing heart. Nature 415:227-33 (2002) doi:10.1038/415227a
  Sorajja P et al. The molecular genetics of hypertrophic cardiomyopathy: prognostic implications. Europace 2:4-14 (2000) doi:10.1053/eupc.1999.0067
  Landstrom AP et al. Molecular and functional characterization of novel hypertrophic cardiomyopathy susceptibility mutations in TNNC1-encoded troponin C. J Mol Cell Cardiol 45:281-8 (2008) doi:10.1016/j.yjmcc.2008.05.003
